# Styrene degradation - Advenella mimigardefordensis
KEGG pathway amim00643
Organism: Advenella mimigardefordensis (Prokaryotes > Bacteria > Betaproteobacteria > Advenella)
Genes are placed on KEGG's reference pathway by orthology. The organism may not use every step.
Class: Metabolism > Xenobiotics biodegradation and metabolism

Reactions
Homogentisate => 4-Maleylacetoacetate. Homogentisate + Oxygen <=> 4-Maleylacetoacetate (R02519, EC 1.13.11.5). Catalysed by homogentisate 1,2-dioxygenase: hmgA2 (MIM_c36290).
4-Maleylacetoacetate <=> 4-Fumarylacetoacetate (R03181, EC 5.2.1.2). Catalysed by maleylacetoacetate isomerase: maiA (MIM_c23370).
4-Fumarylacetoacetate => Fumarate + Acetoacetate. Acetoacetate + Fumarate <=> 4-Fumarylacetoacetate + H2O (R01364, EC 3.7.1.2). Catalysed by fumarylacetoacetase: fah (MIM_c16690).
Acrylic acid => Propenoyl-CoA. Acetyl-CoA + Acrylic acid <=> Acetate + Propenoyl-CoA (R05509, EC 2.8.3.12). Catalysed by glutaconate CoA-transferase, subunit A: MIM_c26500; glutaconate CoA-transferase, subunit B: MIM_c26510.
Acrylamide => Acrylic acid. Acrylic acid + Ammonia <=> Acrylamide + H2O (R05551, EC 3.5.1.4). Catalysed by amidase: MIM_c34170.
2-Phenylacetamide => Phenylacetic acid. 2-Phenylacetamide + H2O <=> Phenylacetic acid + Ammonia (R02540, EC 3.5.1.4). Catalysed by amidase: MIM_c34170.
